A KEGG organism pathway
Organism: Pikeienuella piscinae (Prokaryotes > Bacteria > Alphaproteobacteria > Pikeienuella)
Derived from the reference map by orthology, which does not show that the pathway is active here.

## Reaction sequence 1
Step 1: D-Fructose 6-phosphate <=> D-Mannose 6-phosphate. D-Mannose 6-phosphate <=> D-Fructose 6-phosphate (R00772, EC 5.3.1.8). Catalysed by mannose-6-phosphate isomerase: G5B40_02425; mannose-1-phosphate guanylyltransferase / mannose-6-phosphate isomerase: G5B40_09195.
Step 2: D-Mannose 6-phosphate <=> D-Mannose 1-phosphate (R01818, EC 5.4.2.8). Catalysed by phosphomannomutase: G5B40_02410; phosphomannomutase / phosphoglucomutase: G5B40_09190.
Step 3: D-Mannose 1-phosphate => GDP-mannose. GTP + D-Mannose 1-phosphate <=> Diphosphate + GDP-mannose (R00885, EC 2.7.7.13). Catalysed by mannose-1-phosphate guanylyltransferase / mannose-6-phosphate isomerase: G5B40_09195.

## Further reactions
- D-Fructose 1,6-bisphosphate => D-Fructose 6-phosphate. D-Fructose 1,6-bisphosphate + H2O <=> D-Fructose 6-phosphate + Orthophosphate (R00762, EC 3.1.3.11). Catalysed by fructose-1,6-bisphosphatase II / sedoheptulose-1,7-bisphosphatase: glpX (G5B40_16245).
- D-Fructose 1,6-bisphosphate <=> D-Glyceraldehyde 3-phosphate. D-Fructose 1,6-bisphosphate <=> Glycerone phosphate + D-Glyceraldehyde 3-phosphate (R01068, EC 4.1.2.13). Catalysed by fructose-bisphosphate aldolase, class II: G5B40_05660; fructose-bisphosphate aldolase, class I: G5B40_04800.
- D-Glyceraldehyde 3-phosphate <=> Glycerone phosphate (R01015, EC 5.3.1.1). Catalysed by triosephosphate isomerase (TIM): G5B40_03445.
- D-Fructose 1-phosphate <=> Glycerone phosphate + D-Glyceraldehyde (R02568, EC 4.1.2.13). Catalysed by fructose-bisphosphate aldolase, class II: G5B40_05660; fructose-bisphosphate aldolase, class I: G5B40_04800.
- D-Mannose => D-Mannose 6-phosphate. Protein N(pi)-phospho-L-histidine + D-Mannose <=> Protein histidine + D-Mannose 6-phosphate (R02630, EC 2.7.1.191). Catalysed by mannose PTS system EIIA component: G5B40_02105.
- GDP-mannose => GDP-D-mannuronate. GDP-mannose + H2O + 2 NAD+ <=> GDP-D-mannuronate + 2 NADH + 2 H+ (R00880, EC 1.1.1.132). Catalysed by GDP-mannose 6-dehydrogenase: G5B40_09200.
- 2-Dehydro-3-deoxy-L-rhamnonate => 2,4-Diketo-3-deoxy-L-fuconate. 2-Dehydro-3-deoxy-L-rhamnonate + NAD+ <=> 2,4-Diketo-3-deoxy-L-fuconate + NADH + H+ (R11339, EC 1.1.1.401). Catalysed by 2-dehydro-3-deoxy-L-rhamnonate dehydrogenase (NAD+): G5B40_02135.
- 2-Dehydro-3-deoxy-L-fuconate => 2,4-Diketo-3-deoxy-L-fuconate. 2-Dehydro-3-deoxy-L-fuconate + NAD+ <=> 2,4-Diketo-3-deoxy-L-fuconate + NADH + H+ (R10690, EC 1.1.1.434). Catalysed by 2-dehydro-3-deoxy-L-fuconate 4-dehydrogenase: G5B40_02130.

This pathway is Fructose and mannose metabolism - Pikeienuella piscinae.
KEGG pathway hdh00051
Class: Metabolism > Carbohydrate metabolism

## Modules complete in this genome
- GDP-Man biosynthesis, Fru-6P => GDP-Man (M01000)
